LPS lipid A biosynthesis in Aromatoleum tolulyticum

Class: Bacterial outer membrane biogenesis. Proteins placed by automatic annotation (unreviewed entries).

Member: UDP-N-acetylglucosamine diphosphorylase (EC 2.7.7.23); glucosamine-1-phosphate N-acetyltransferase (EC 2.3.1.157). Genes: glmU (SAMN05421829_10171, A0A1N6N4D0)
  N-acetyl-alpha-D-glucosamine 1-phosphate + UTP + H(+) = UDP-N-acetyl-alpha-D-glucosamine + diphosphate [RHEA:13509]
  alpha-D-glucosamine 1-phosphate + acetyl-CoA = N-acetyl-alpha-D-glucosamine 1-phosphate + CoA + H(+) [RHEA:13725]
Member: UDP-3-O-(3-hydroxymyristoyl)glucosamine N-acyltransferase (EC 2.3.1.191). Genes: lpxD (SAMN05421829_109114, A0A1N6XTC7)
  a UDP-3-O-[(3R)-3-hydroxyacyl]-alpha-D-glucosamine + a (3R)-hydroxyacyl-[ACP] = a UDP-2-N,3-O-bis[(3R)-3-hydroxyacyl]-alpha-D-glucosamine + holo-[ACP] + H(+) [RHEA:53836]
Member: lipid-A-disaccharide synthase (EC 2.4.1.182). Genes: lpxB (SAMN05421829_109111, A0A1N6XTK4)
  a lipid X + a UDP-2-N,3-O-bis[(3R)-3-hydroxyacyl]-alpha-D-glucosamine = a lipid A disaccharide + UDP + H(+) [RHEA:67828]
